Purine metabolism - Pseudoalteromonas espejiana
KEGG pathway pea00230
Organism: Pseudoalteromonas espejiana (Prokaryotes > Bacteria > other Gammaproteobacteria > Pseudoalteromonas)
Derived from the reference map by orthology, which does not show that the pathway is active here.
Class: Metabolism > Nucleotide metabolism

De novo purine biosynthesis, PRPP + glutamine => IMP (module M00048, complete in this genome):
Step 1: 5-Phospho-alpha-D-ribose 1-diphosphate + L-Glutamine => 5-Phosphoribosylamine. 5-Phosphoribosylamine + Diphosphate + L-Glutamate <=> L-Glutamine + 5-Phospho-alpha-D-ribose 1-diphosphate + H2O (R01072, EC 2.4.2.14). Catalysed by amidophosphoribosyltransferase: purF (PESP_a2696).
Step 2: 5-Phosphoribosylamine => 5'-Phosphoribosylglycinamide. ATP + 5-Phosphoribosylamine + Glycine <=> ADP + Orthophosphate + 5'-Phosphoribosylglycinamide (R04144, EC 6.3.4.13). Catalysed by phosphoribosylamine---glycine ligase: purD (PESP_a3453).
Step 3: 5'-Phosphoribosylglycinamide => 5'-Phosphoribosyl-N-formylglycinamide. 10-Formyltetrahydrofolate + 5'-Phosphoribosylglycinamide <=> Tetrahydrofolate + 5'-Phosphoribosyl-N-formylglycinamide (R04325, EC 2.1.2.2). Catalysed by phosphoribosylglycinamide formyltransferase 1: purN (PESP_a1420).
Step 4: 5'-Phosphoribosyl-N-formylglycinamide => 2-(Formamido)-N1-(5'-phosphoribosyl)acetamidine. ATP + 5'-Phosphoribosyl-N-formylglycinamide + L-Glutamine + H2O <=> ADP + Orthophosphate + 2-(Formamido)-N1-(5'-phosphoribosyl)acetamidine + L-Glutamate (R04463, EC 6.3.5.3). Catalysed by phosphoribosylformylglycinamidine synthase: purL (PESP_a0936).
Step 5: 2-(Formamido)-N1-(5'-phosphoribosyl)acetamidine => Aminoimidazole ribotide. ATP + 2-(Formamido)-N1-(5'-phosphoribosyl)acetamidine <=> ADP + Orthophosphate + Aminoimidazole ribotide (R04208, EC 6.3.3.1). Catalysed by phosphoribosylformylglycinamidine cyclo-ligase: purM (PESP_a1421).
Step 6: Aminoimidazole ribotide => 5-Carboxyamino-1-(5-phospho-D-ribosyl)imidazole. ATP + Aminoimidazole ribotide + HCO3- <=> ADP + Orthophosphate + 5-Carboxyamino-1-(5-phospho-D-ribosyl)imidazole (R07404, EC 6.3.4.18). Catalysed by 5-(carboxyamino)imidazole ribonucleotide synthase: purK (PESP_a1969).
Step 7: 5-Carboxyamino-1-(5-phospho-D-ribosyl)imidazole <=> 1-(5-Phospho-D-ribosyl)-5-amino-4-imidazolecarboxylate (R07405, EC 5.4.99.18). Catalysed by 5-(carboxyamino)imidazole ribonucleotide mutase: purE (PESP_a1970).
Step 8: 1-(5-Phospho-D-ribosyl)-5-amino-4-imidazolecarboxylate <=> 1-(5'-Phosphoribosyl)-5-amino-4-(N-succinocarboxamide)-imidazole. ATP + 1-(5-Phospho-D-ribosyl)-5-amino-4-imidazolecarboxylate + L-Aspartate <=> ADP + Orthophosphate + 1-(5'-Phosphoribosyl)-5-amino-4-(N-succinocarboxamide)-imidazole (R04591, EC 6.3.2.6). Catalysed by phosphoribosylaminoimidazole-succinocarboxamide synthase: purC (PESP_a0547).
Step 9: 1-(5'-Phosphoribosyl)-5-amino-4-(N-succinocarboxamide)-imidazole <=> 1-(5'-Phosphoribosyl)-5-amino-4-imidazolecarboxamide. 1-(5'-Phosphoribosyl)-5-amino-4-(N-succinocarboxamide)-imidazole <=> Fumarate + 1-(5'-Phosphoribosyl)-5-amino-4-imidazolecarboxamide (R04559, EC 4.3.2.2). Catalysed by adenylosuccinate lyase: purB (PESP_a2118).
Step 10: 1-(5'-Phosphoribosyl)-5-amino-4-imidazolecarboxamide => 1-(5'-Phosphoribosyl)-5-formamido-4-imidazolecarboxamide. 10-Formyltetrahydrofolate + 1-(5'-Phosphoribosyl)-5-amino-4-imidazolecarboxamide <=> Tetrahydrofolate + 1-(5'-Phosphoribosyl)-5-formamido-4-imidazolecarboxamide (R04560, EC 2.1.2.3). Catalysed by phosphoribosylaminoimidazolecarboxamide formyltransferase / IMP cyclohydrolase: purH (PESP_a3451).
Step 11: 1-(5'-Phosphoribosyl)-5-formamido-4-imidazolecarboxamide <=> IMP. IMP + H2O <=> 1-(5'-Phosphoribosyl)-5-formamido-4-imidazolecarboxamide (R01127, EC 3.5.4.10). Catalysed by phosphoribosylaminoimidazolecarboxamide formyltransferase / IMP cyclohydrolase: purH.

Adenine ribonucleotide degradation, AMP => Urate (module M00958, complete in this genome):
Step 1: AMP => IMP. Reaction R00181. No gene is listed for this step.
Step 2: IMP => Inosine. IMP + H2O <=> Inosine + Orthophosphate (R01126, EC 3.1.3.5, 3.1.3.-). Catalysed by 5'/3'-nucleotidase: surE (PESP_a3005); 5'-nucleotidase / UDP-sugar diphosphatase: PESP_a2770, ushA (PESP_b0608); GMP/IMP 5'-nucleotidase: PESP_a0156.
Step 3: From the substrate of step 1: AMP => Adenosine. AMP + H2O <=> Adenosine + Orthophosphate (R00183, EC 3.1.3.5). Catalysed by 5'/3'-nucleotidase: surE; 5'-nucleotidase / UDP-sugar diphosphatase: PESP_a2770, ushA.
Step 4: Adenosine => Inosine. Adenosine + H2O <=> Inosine + Ammonia (R01560, EC 3.5.4.4). Catalysed by adenosine deaminase: add (PESP_a0125); purine-nucleoside/S-methyl-5'-thioadenosine phosphorylase / adenosine deaminase: yfiH (PESP_a1211).
Step 5: Inosine <=> Hypoxanthine. Inosine + Orthophosphate <=> Hypoxanthine + alpha-D-Ribose 1-phosphate (R01863, EC 2.4.2.1). Catalysed by purine-nucleoside phosphorylase: deoD (PESP_b0189); purine-nucleoside/S-methyl-5'-thioadenosine phosphorylase / adenosine deaminase: yfiH; purine/pyrimidine-nucleoside phosphorylase: PESP_a3023.
Step 6: Hypoxanthine => Xanthine. Hypoxanthine + NAD+ + H2O <=> Xanthine + NADH + H+ (R01768, EC 1.17.1.4). Catalysed by xanthine dehydrogenase small subunit: xdhA (PESP_b0346); xanthine dehydrogenase large subunit: xdhB (PESP_b0345).
Step 7: Xanthine => Urate. Xanthine + NAD+ + H2O <=> Urate + NADH + H+ (R02103, EC 1.17.1.4). Catalysed by xanthine dehydrogenase small subunit: xdhA; xanthine dehydrogenase large subunit: xdhB.

Guanine ribonucleotide biosynthesis, IMP => GDP,GTP (module M00050, complete in this genome):
Step 1: IMP => Xanthosine 5'-phosphate. IMP + NAD+ + H2O <=> Xanthosine 5'-phosphate + NADH + H+ (R01130, EC 1.1.1.205). Catalysed by IMP dehydrogenase: guaB (PESP_a3057).
Step 2: Xanthosine 5'-phosphate => GMP. ATP + Xanthosine 5'-phosphate + Ammonia <=> AMP + Diphosphate + GMP (R01230, EC 6.3.5.2). Catalysed by GMP synthase (glutamine-hydrolysing): guaA (PESP_a3056). Alternatively: ATP + Xanthosine 5'-phosphate + L-Glutamine + H2O <=> AMP + Diphosphate + GMP + L-Glutamate (R01231, EC 6.3.5.2). Catalysed by GMP synthase (glutamine-hydrolysing): guaA.
Step 3: GMP <=> GDP. ATP + GMP <=> ADP + GDP (R00332, EC 2.7.4.8). Catalysed by guanylate kinase: gmk (PESP_a3581).
Step 4: GDP <=> GTP. ATP + GDP <=> ADP + GTP (R00330, EC 2.7.4.6). Catalysed by nucleoside-diphosphate kinase: ndk (PESP_b0280).

Adenine ribonucleotide biosynthesis, IMP => ADP,ATP (module M00049, complete in this genome):
Step 1: IMP => N6-(1,2-Dicarboxyethyl)-AMP. GTP + IMP + L-Aspartate <=> GDP + Orthophosphate + N6-(1,2-Dicarboxyethyl)-AMP (R01135, EC 6.3.4.4). Catalysed by adenylosuccinate synthase: purA (PESP_a3540).
Step 2: N6-(1,2-Dicarboxyethyl)-AMP => AMP. N6-(1,2-Dicarboxyethyl)-AMP <=> Fumarate + AMP (R01083, EC 4.3.2.2). Catalysed by adenylosuccinate lyase: purB.
Step 3: AMP <=> ADP. ATP + AMP <=> 2 ADP (R00127, EC 2.7.4.3). Catalysed by adenylate kinase: adk (PESP_a2409).
Step 4: ADP <=> ATP. ATP + NDP <=> ADP + Nucleoside triphosphate (R00331, EC 2.7.4.6). Catalysed by nucleoside-diphosphate kinase: ndk.

Deoxyribonucleotide biosynthesis, ADP/GDP/CDP/UDP => dATP/dGTP/dCTP/dUTP (module M00053, complete in this genome):
Step 1: ADP => dADP. dADP + Thioredoxin disulfide + H2O <=> Thioredoxin + ADP (R02017, EC 1.17.4.1). Catalysed by ribonucleoside-diphosphate reductase alpha chain: nrdA (PESP_a1829); ribonucleoside-diphosphate reductase beta chain: nrdB (PESP_a1828).
Step 2: dADP <=> dATP. ATP + dADP <=> ADP + dATP (R01137, EC 2.7.4.6). Catalysed by nucleoside-diphosphate kinase: ndk.
Step 3: New starting compound: GDP => dGDP. dGDP + Thioredoxin disulfide + H2O <=> GDP + Thioredoxin (R02019, EC 1.17.4.1). Catalysed by ribonucleoside-diphosphate reductase alpha chain: nrdA; ribonucleoside-diphosphate reductase beta chain: nrdB.
Step 4: dGDP <=> dGTP. ATP + dGDP <=> ADP + dGTP (R01857, EC 2.7.4.6). Catalysed by nucleoside-diphosphate kinase: ndk.
Step 5: New starting compound: CDP => dCDP. dCDP + Thioredoxin disulfide + H2O <=> Thioredoxin + CDP (R02024, EC 1.17.4.1). Catalysed by ribonucleoside-diphosphate reductase alpha chain: nrdA; ribonucleoside-diphosphate reductase beta chain: nrdB.
Step 6: dCDP => dCTP. ATP + dCDP <=> ADP + dCTP (R02326, EC 2.7.4.6). Catalysed by nucleoside-diphosphate kinase: ndk.
Step 7: New starting compound: UDP => dUDP. dUDP + Thioredoxin disulfide + H2O <=> Thioredoxin + UDP (R02018, EC 1.17.4.1). Catalysed by ribonucleoside-diphosphate reductase alpha chain: nrdA; ribonucleoside-diphosphate reductase beta chain: nrdB.
Step 8: dUDP => dUTP. ATP + dUDP <=> ADP + dUTP (R02331, EC 2.7.4.6). Catalysed by nucleoside-diphosphate kinase: ndk.

Guanine ribonucleotide degradation, GMP => Urate (module M00959, complete in this genome):
Step 1: GMP => Guanosine. GMP + H2O <=> Guanosine + Orthophosphate (R01227, EC 3.1.3.5, 3.1.3.-). Catalysed by 5'/3'-nucleotidase: surE; 5'-nucleotidase / UDP-sugar diphosphatase: PESP_a2770, ushA; GMP/IMP 5'-nucleotidase: PESP_a0156.
Step 2: Guanosine <=> Guanine. Guanosine + Orthophosphate <=> Guanine + alpha-D-Ribose 1-phosphate (R02147, EC 2.4.2.1). Catalysed by purine-nucleoside phosphorylase: deoD; purine-nucleoside/S-methyl-5'-thioadenosine phosphorylase / adenosine deaminase: yfiH; purine/pyrimidine-nucleoside phosphorylase: PESP_a3023.
Step 3: Guanine => Xanthine. Guanine + H2O <=> Xanthine + Ammonia (R01676, EC 3.5.4.3). Catalysed by guanine deaminase: guaD (PESP_b0341).
Step 4: Xanthine => Urate. Reaction R02103 (xdhA, xdhB), as in step 7 of module M00958.

Purine degradation, xanthine => urea (module M00546, partly present):
Step 1: Xanthine => Urate. Reaction R02103 (xdhA, xdhB), as in step 7 of module M00958.
Step 2: Urate => 5-Hydroxyisourate. Reaction R02106 or R09514. No gene is listed for this step.
Step 3: 5-Hydroxyisourate => 5-Hydroxy-2-oxo-4-ureido-2,5-dihydro-1H-imidazole-5-carboxylate. 5-Hydroxyisourate + H2O <=> 5-Hydroxy-2-oxo-4-ureido-2,5-dihydro-1H-imidazole-5-carboxylate (R06601, EC 3.5.2.17). Catalysed by 5-hydroxyisourate hydrolase: uraH (PESP_b0342).
Step 4: 5-Hydroxy-2-oxo-4-ureido-2,5-dihydro-1H-imidazole-5-carboxylate => (S)-Allantoin. 5-Hydroxy-2-oxo-4-ureido-2,5-dihydro-1H-imidazole-5-carboxylate <=> (S)-Allantoin + CO2 (R06604, EC 4.1.1.97). Catalysed by 2-oxo-4-hydroxy-4-carboxy-5-ureidoimidazoline decarboxylase: hpxQ (PESP_b0343).
Step 5: (S)-Allantoin <=> Allantoate. (S)-Allantoin + H2O <=> Allantoate (R02425, EC 3.5.2.5). Catalysed by allantoinase: PESP_b0339.
Step 6: Allantoate <=> Urea. Reaction R02422. No gene is listed for this step.

Further reactions:
  D-Ribose 5-phosphate => 5-Phospho-alpha-D-ribose 1-diphosphate. ATP + D-Ribose 5-phosphate <=> AMP + 5-Phospho-alpha-D-ribose 1-diphosphate (R01049, EC 2.7.6.1). Catalysed by ribose-phosphate pyrophosphokinase: prsA (PESP_a2596).
  1-(5'-Phosphoribosyl)-5-amino-4-imidazolecarboxamide <=> 5-Amino-4-imidazolecarboxyamide. 1-(5'-Phosphoribosyl)-5-amino-4-imidazolecarboxamide + Diphosphate <=> 5-Amino-4-imidazolecarboxyamide + 5-Phospho-alpha-D-ribose 1-diphosphate (R04378, EC 2.4.2.7). Catalysed by adenine phosphoribosyltransferase: apt (PESP_a2416).
  AMP => Adenine. AMP + H2O <=> Adenine + D-Ribose 5-phosphate (R00182, EC 3.2.2.4). Catalysed by pyrimidine/purine-5'-nucleotide nucleosidase: PESP_b0755.
  Adenine <=> Deoxyadenosine. Deoxyadenosine + Orthophosphate <=> Adenine + 2-Deoxy-D-ribose 1-phosphate (R02557, EC 2.4.2.1). Catalysed by purine-nucleoside phosphorylase: deoD.
  dAMP <=> dADP. ATP + dAMP <=> ADP + dADP (R01547, EC 2.7.4.3). Catalysed by adenylate kinase: adk.
  dAMP <=> Deoxyadenosine. dAMP + H2O <=> Deoxyadenosine + Orthophosphate (R02088, EC 3.1.3.5). Catalysed by 5'/3'-nucleotidase: surE; 5'-nucleotidase / UDP-sugar diphosphatase: PESP_a2770, ushA.
  Deoxyadenosine => Deoxyinosine. Deoxyadenosine + H2O <=> Deoxyinosine + Ammonia (R02556, EC 3.5.4.4). Catalysed by adenosine deaminase: add.
  Deoxyinosine <=> Hypoxanthine. Deoxyinosine + Orthophosphate <=> Hypoxanthine + 2-Deoxy-D-ribose 1-phosphate (R02748, EC 2.4.2.1). Catalysed by purine-nucleoside phosphorylase: deoD.
  AMP <=> Adenine. AMP + Diphosphate <=> Adenine + 5-Phospho-alpha-D-ribose 1-diphosphate (R00190, EC 2.4.2.7). Catalysed by adenine phosphoribosyltransferase: apt.
  Inosine <=> IMP. ATP + Inosine <=> ADP + IMP (R01131, EC 2.7.1.73). Catalysed by inosine kinase: gsk (PESP_a0932).
  Adenosine <=> Adenine. Adenosine + Orthophosphate <=> Adenine + alpha-D-Ribose 1-phosphate (R01561, EC 2.4.2.1). Catalysed by purine-nucleoside phosphorylase: deoD; purine-nucleoside/S-methyl-5'-thioadenosine phosphorylase / adenosine deaminase: yfiH; purine/pyrimidine-nucleoside phosphorylase: PESP_a3023.
  Xanthosine 5'-phosphate => Xanthosine. Xanthosine 5'-phosphate + H2O <=> Xanthosine + Orthophosphate (R02719, EC 3.1.3.5). Catalysed by 5'/3'-nucleotidase: surE; 5'-nucleotidase / UDP-sugar diphosphatase: PESP_a2770, ushA.
  Xanthosine <=> Xanthine. Xanthosine + Orthophosphate <=> Xanthine + alpha-D-Ribose 1-phosphate (R02297, EC 2.4.2.1). Catalysed by purine-nucleoside phosphorylase: deoD; purine/pyrimidine-nucleoside phosphorylase: PESP_a3023.
  Allantoate => (S)-Ureidoglycine. Allantoate + H2O <=> (S)-Ureidoglycine + Ammonia + CO2 (R02423, EC 3.5.3.9). Catalysed by allantoate deiminase: allC (PESP_b0380).
  Oxamate => Oxalate + Ammonia. Oxamate + H2O <=> Oxalate + Ammonia (R11617, EC 3.5.1.126). Catalysed by oxamate amidohydrolase: ggt (PESP_b0383).
  (S)-Ureidoglycine => Glycine + Oxalureate. (S)-Ureidoglycine + Glyoxylate <=> Glycine + Oxalureate (R10908, EC 2.6.1.112). Catalysed by (S)-ureidoglycine---glyoxylate transaminase: PESP_b0381.
  P1,P4-Bis(5'-adenosyl)tetraphosphate => ADP. P1,P4-Bis(5'-adenosyl)tetraphosphate + H2O <=> 2 ADP (R00125, EC 3.6.1.41). Catalysed by bis(5'-nucleosyl)-tetraphosphatase (symmetrical): apaH (PESP_a0591).
  ATP => AMP. ATP + H2O <=> AMP + Diphosphate (R00087, EC 3.6.1.9). Catalysed by nucleoside triphosphate diphosphatase: mazG (PESP_a2938).
  ATP => 3',5'-Cyclic AMP. ATP <=> 3',5'-Cyclic AMP + Diphosphate (R00089, EC 4.6.1.1). Catalysed by adenylate cyclase: PESP_a0448.
  3',5'-Cyclic AMP => AMP. 3',5'-Cyclic AMP + H2O <=> AMP (R00191, EC 3.1.4.53). Catalysed by 3',5'-cyclic-AMP phosphodiesterase: icc (PESP_a0649).
  GMP <=> Guanosine. ATP + Guanosine <=> ADP + GMP (R01228, EC 2.7.1.73). Catalysed by inosine kinase: gsk.
  dGTP => dGMP. dGTP + H2O <=> dGMP + Diphosphate (R01855, EC 3.6.1.-). Catalysed by XTP/dITP diphosphohydrolase: rdgB (PESP_a0629).
  dGMP <=> Deoxyguanosine. dGMP + H2O <=> Deoxyguanosine + Orthophosphate (R01968, EC 3.1.3.5). Catalysed by 5'/3'-nucleotidase: surE; 5'-nucleotidase / UDP-sugar diphosphatase: PESP_a2770, ushA.
  dGMP <=> dGDP. ATP + dGMP <=> ADP + dGDP (R02090, EC 2.7.4.8). Catalysed by guanylate kinase: gmk.
  N6-Succino-2-amino-2'-deoxyadenylate => dZMP. N6-Succino-2-amino-2'-deoxyadenylate <=> dZMP + Fumarate (R12851, EC 4.3.2.2). Catalysed by adenylosuccinate lyase: purB.
  dZMP => dZDP. dZMP + ATP <=> dZDP + ADP (R12852, EC 2.7.4.8). Catalysed by guanylate kinase: gmk.
  dZDP => dZTP. dZDP + ATP <=> dZTP + ADP (R12853, EC 2.7.4.6). Catalysed by nucleoside-diphosphate kinase: ndk.
  Deoxyguanosine <=> Guanine. Deoxyguanosine + Orthophosphate <=> Guanine + 2-Deoxy-D-ribose 1-phosphate (R01969, EC 2.4.2.1). Catalysed by purine-nucleoside phosphorylase: deoD.
  dGTP => Deoxyguanosine. dGTP + H2O <=> Deoxyguanosine + Triphosphate (R01856, EC 3.1.5.1). Catalysed by dGTPase: dgt (PESP_a2282), dgt (PESP_b0208).
  GTP => GMP. GTP + H2O <=> GMP + Diphosphate (R00426, EC 3.6.1.9). Catalysed by nucleoside triphosphate diphosphatase: mazG.
  GTP => Guanosine 3'-diphosphate 5'-triphosphate. ATP + GTP <=> AMP + Guanosine 3'-diphosphate 5'-triphosphate (R00429, EC 2.7.6.5). Catalysed by GTP pyrophosphokinase: relA (PESP_a2939); GTP diphosphokinase / guanosine-3',5'-bis(diphosphate) 3'-diphosphatase: spoT (PESP_a3583).
  Guanosine 3'-diphosphate 5'-triphosphate <=> Guanosine 3',5'-bis(diphosphate). Guanosine 3'-diphosphate 5'-triphosphate + H2O <=> Guanosine 3',5'-bis(diphosphate) + Orthophosphate (R03409, EC 3.6.1.11, 3.6.1.40). Catalysed by exopolyphosphatase / guanosine-5'-triphosphate,3'-diphosphate pyrophosphatase: ppx-gppA (PESP_a0142), ppx-gppA (PESP_a3498).
  Guanosine 3',5'-bis(diphosphate) <=> GDP. Guanosine 3',5'-bis(diphosphate) + H2O <=> GDP + Diphosphate (R00336, EC 3.1.7.2). Catalysed by GTP diphosphokinase / guanosine-3',5'-bis(diphosphate) 3'-diphosphatase: spoT; guanosine-3',5'-bis(diphosphate) 3'-pyrophosphohydrolase: PESP_b0015.
  GTP => 3',5'-Cyclic GMP. GTP <=> 3',5'-Cyclic GMP + Diphosphate (R00434, EC 4.6.1.1). Catalysed by adenylate cyclase: PESP_a0448.
  ITP => IDP. ITP + H2O <=> IDP + Orthophosphate (R00719, EC 3.6.1.73). Catalysed by inosine/xanthosine triphosphatase: PESP_a3277.
  IDP <=> ITP. ATP + IDP <=> ADP + ITP (R00722, EC 2.7.4.6). Catalysed by nucleoside-diphosphate kinase: ndk.
  ITP => IMP. ITP + H2O <=> IMP + Diphosphate (R00720, EC 3.6.1.66). Catalysed by XTP/dITP diphosphohydrolase: rdgB; nucleoside triphosphate diphosphatase: mazG.
  ADP-ribose => D-Ribose 5-phosphate. ADP-ribose + H2O <=> AMP + D-Ribose 5-phosphate (R01054, EC 3.6.1.13, 3.6.1.-). Catalysed by ADP-ribose diphosphatase: nudF (PESP_a0646); ADP compounds hydrolase: nudE (PESP_a0157).
  alpha-D-Ribose 1-phosphate <=> D-Ribose 5-phosphate (R01057, EC 5.4.2.2, 5.4.2.7). Catalysed by phosphoglucomutase: pgm (PESP_a2050); phosphopentomutase: deoB (PESP_b0188).
  XTP => Xanthosine 5'-phosphate. XTP + H2O <=> Xanthosine 5'-phosphate + Diphosphate (R02720, EC 3.6.1.66). Catalysed by XTP/dITP diphosphohydrolase: rdgB.
  dIDP <=> dITP. ATP + dIDP <=> ADP + dITP (R03530, EC 2.7.4.6). Catalysed by nucleoside-diphosphate kinase: ndk.
  dITP => 2'-Deoxyinosine 5'-phosphate. dITP + H2O <=> 2'-Deoxyinosine 5'-phosphate + Diphosphate (R03531, EC 3.6.1.66). Catalysed by XTP/dITP diphosphohydrolase: rdgB.
  2',3'-Cyclic AMP => 3'-AMP. 2',3'-Cyclic AMP + H2O <=> 3'-AMP (R03537, EC 3.1.4.16). Catalysed by 2',3'-cyclic-nucleotide 2'-phosphodiesterase / 3'-nucleotidase: cpdB (PESP_a0819).
  3'-AMP => Adenosine. 3'-AMP + H2O <=> Adenosine + Orthophosphate (R01562, EC 3.1.3.6). Catalysed by 2',3'-cyclic-nucleotide 2'-phosphodiesterase / 3'-nucleotidase: cpdB; 5'/3'-nucleotidase: surE.
  2',3'-Cyclic GMP => Guanosine 3'-phosphate. 2',3'-Cyclic GMP + H2O <=> Guanosine 3'-phosphate (R05135, EC 3.1.4.16). Catalysed by 2',3'-cyclic-nucleotide 2'-phosphodiesterase / 3'-nucleotidase: cpdB.
  Guanosine 3'-phosphate => Guanosine. Guanosine 3'-phosphate + H2O <=> Guanosine + Orthophosphate (R02148, EC 3.1.3.6). Catalysed by 2',3'-cyclic-nucleotide 2'-phosphodiesterase / 3'-nucleotidase: cpdB; 5'/3'-nucleotidase: surE.
  Sulfate => Adenylyl sulfate. ATP + Sulfate <=> Diphosphate + Adenylyl sulfate (R00529, EC 2.7.7.4). Catalysed by sulfate adenylyltransferase subunit 1: cysN (PESP_a0285); sulfate adenylyltransferase subunit 2: cysD (PESP_a0286).
  Adenylyl sulfate => 3'-Phosphoadenylyl sulfate. ATP + Adenylyl sulfate <=> ADP + 3'-Phosphoadenylyl sulfate (R00509, EC 2.7.1.25). Catalysed by adenylylsulfate kinase: cysC (PESP_a0283).

Modules complete in this genome:
  De novo purine biosynthesis, PRPP + glutamine => IMP (M00048)
  Adenine ribonucleotide biosynthesis, IMP => ADP,ATP (M00049)
  Guanine ribonucleotide biosynthesis, IMP => GDP,GTP (M00050)
  Deoxyribonucleotide biosynthesis, ADP/GDP/CDP/UDP => dATP/dGTP/dCTP/dUTP (M00053)
  PRPP biosynthesis, ribose-5P => PRPP (M00005)
  Guanine ribonucleotide degradation, GMP => Urate (M00959)
  Adenine ribonucleotide degradation, AMP => Urate (M00958)
